Organism: Mycobacterium cookii. Proteins placed by automatic annotation (unreviewed entries).

Other members. Genes: aftA (MCOO_30250, A0A7I7KY60)

Pathway: cell wall polysaccharide biosynthesis (cell wall biogenesis) in Mycobacterium cookii.
